Phosphatidylethanolamine biosynthesis in Amnimonas aquatica

Class: Phospholipid metabolism. Proteins placed by automatic annotation (unreviewed entries).

Sub-pathway: phosphatidylethanolamine from CDP-diacylglycerol
Step 2 of 2: phosphatidylserine decarboxylase (EC 4.1.1.65). Genes: psd (C5O18_03880, A0A2P6ATD0)
  a 1,2-diacyl-sn-glycero-3-phospho-L-serine + H(+) = a 1,2-diacyl-sn-glycero-3-phosphoethanolamine + CO2 [RHEA:20828]
